UDP-alpha-D-xylose biosynthesis in Algoriphagus locisalis

Class: Nucleotide-sugar biosynthesis. Proteins placed by automatic annotation (unreviewed entries).

Other members. Genes: SAMN04489724_4192 (A0A1I7DNC8)
